Folate Metabolism in Streptomyces scabiei 87 22
Subsystem of EMBL GEMs Streptomyces scabiei 87 22, a genome-scale metabolic model of Streptomyces scabiei 87 22. It holds 12 reactions and 14 genes.
The model file names no subsystems; reactions are grouped by the subsystem or pathway that their identifiers have in BiGG, VMH, KEGG or MetaCyc, so a group may be only a fragment of its pathway.

1. Glycolaldehyde dehydrogenase, EC 1.2.1.21
   Glycolaldehyde + H2O + NAD+ => Glycolate + 2 H+ + NADH  (cytosol)
   Genes: WP_013001218.1 or WP_013001695.1 or WP_013005515.1

2. 2-amino-4-hydroxy-6-hydroxymethyldihydropteridine diphosphokinase
   ATP + 2 Amino 4 hydroxy 6 hydroxymethyl 7 8 dihydropteridine => AMP + H+ + 2 Amino 4 hydroxy 6 hydroxymethyl 7 8 dihydropteridine diphosphate  (cytosol)
   Genes: WP_013001677.1

3. Dihydropteroate synthase, EC 2.5.1.15
   4-Aminobenzoate + 2 Amino 4 hydroxy 6 hydroxymethyl 7 8 dihydropteridine diphosphate => Dihydropteroate + Diphosphate  (cytosol)
   Genes: folP [WP_013000891_1] or folP [WP_037726200_1]

4. Aminomethyltransferase, EC 2.1.2.10
   5-Formyltetrahydrofolate + H+ => H2O + 5,10-Methenyltetrahydrofolate  (cytosol)
   Genes: gcvT [WP_037724756_1] or WP_049875776.1

5. Methenyltetrahydrofolate cyclohydrolase, EC 3.5.4.9
   H2O + 5,10-Methenyltetrahydrofolate <=> 10-Formyltetrahydrofolate + H+  (cytosol)
   Genes: WP_012998622.1

6. Formyltetrahydrofolate deformylase, EC 3.5.1.10
   10-Formyltetrahydrofolate + H2O => Formate + H+ + 5,6,7,8-Tetrahydrofolate  (cytosol)
   Genes: WP_013002769.1 or purU [WP_037723391_1]

7. Glycine Cleavage System, EC 2.1.2.10
   Glycine + NAD+ + 5,6,7,8-Tetrahydrofolate => CO2 + 5,10-Methylenetetrahydrofolate + NADH + Ammonium  (cytosol)
   Genes: gcvH [WP_013000532_1]

8. Methylenetetrahydrofolate dehydrogenase (NADP), EC 1.5.1.5
   5,10-Methylenetetrahydrofolate + NADP+ <=> 5,10-Methenyltetrahydrofolate + NADPH  (cytosol)
   Genes: WP_012998622.1

9. Tetrahydrofolate aminomethyltransferase, EC 2.1.2.10
   H2O + 5,10-Methenyltetrahydrofolate => 5-Formyltetrahydrofolate + H+  (cytosol)
   Genes: WP_013001305.1

10. 5 formethyltetrahydrofolate cyclo ligase, EC 6.3.3.2
   5-Formyltetrahydrofolate + ATP => ADP + 5,10-Methenyltetrahydrofolate + Phosphate  (cytosol)
   Genes: WP_049875776.1

11. Methylenetetrahydrofolate dehydrogenase  NAD, EC 1.5.1.15
   5,10-Methylenetetrahydrofolate + NAD+ => 5,10-Methenyltetrahydrofolate + NADH  (cytosol)
   Genes: WP_012998622.1

12. 5 10 methylenetetrahydrofolatereductase  NADPH, EC 1.5.1.20
   2 H+ + 5,10-Methylenetetrahydrofolate + NADPH => 5-Methyltetrahydrofolate + NADP+  (cytosol)
   Genes: WP_012998629.1 or metF [WP_078580223_1]

Genes: folP, gcvT, WP_049875776.1, WP_013002769.1, purU, WP_013001218.1, WP_013001695.1, WP_013005515.1, gcvH, WP_013001677.1, WP_012998622.1, WP_012998629.1, metF, WP_013001305.1